# Polyketide sugar unit biosynthesis - Phyllobacterium meliloti
KEGG pathway pmel00523
Organism: Phyllobacterium meliloti (Prokaryotes > Bacteria > Alphaproteobacteria > Phyllobacterium)
Genes are placed on KEGG's reference pathway by orthology. The organism may not use every step.
Only part of this genome's gene assignments is listed here.
Class: Metabolism > Metabolism of terpenoids and polyketides

[dTDP-L-Rha biosynthesis, Glc-1P => dTDP-L-Rha (module M00793, complete in this genome)]
1. D-Glucose 1-phosphate => dTDP-glucose. dTTP + D-Glucose 1-phosphate <=> Diphosphate + dTDP-glucose (R02328, EC 2.7.7.24). Catalysed by glucose-1-phosphate thymidylyltransferase: rfbA (LLE53_019410).
2. dTDP-glucose => dTDP-4-oxo-6-deoxy-D-glucose. dTDP-glucose <=> dTDP-4-oxo-6-deoxy-D-glucose + H2O (R06513, EC 4.2.1.46). Catalysed by dTDP-glucose 4,6-dehydratase: rfbB (LLE53_019400).
3. dTDP-4-oxo-6-deoxy-D-glucose <=> dTDP-4-dehydro-beta-L-rhamnose (R06514, EC 5.1.3.13). Catalysed by dTDP-4-dehydrorhamnose 3,5-epimerase: rfbC (LLE53_019405).
4. dTDP-4-dehydro-beta-L-rhamnose => dTDP-L-rhamnose. dTDP-L-rhamnose + NADP+ <=> dTDP-4-dehydro-beta-L-rhamnose + NADPH + H+ (R02777, EC 1.1.1.133). Catalysed by dTDP-4-dehydrorhamnose reductase: rfbD (LLE53_019395).

[Modules complete in this genome]
* dTDP-L-Rha biosynthesis, Glc-1P => dTDP-L-Rha (M00793)
